Path2Models BMID000000142224: Synthesis and degradation of ketone bodies
Organism: Kazachstania africana (strain ATCC 22294 / BCRC 22015 / CBS 2517 / CECT 1963 / NBRC 1671 / NRRL Y-8276)
2 reactions and 2 genes.
The model assigns no subsystems; reactions are grouped by the KEGG pathway of their KEGG reaction, so a group may be only a fragment of its pathway. Arrows are two-way because the pipeline did not curate directions.

reaction | equation | compartment | EC | gene rule | PMID
acetyl-CoA:acetoacetyl-CoA C-acetyltransferase (thioester-hydrolysing, carboxymethyl-forming) | H(+) + CoA + (3S)-3-hydroxy-3-methylglutaryl-CoA(5-) <-> acetoacetyl-CoA(4-) + H2O + acetyl-CoA(4-) | intracellular | 2.3.3.10, 4.1.3.5 | ERG13 [KAFR_0L02060] | -
Acetyl-CoA:acetyl-CoA C-acetyltransferase | CoA + acetoacetyl-CoA(4-) <-> 2 acetyl-CoA(4-) | intracellular | 2.3.1.16, 2.3.1.9 | ERG10 [KAFR_0H01560] | -

Genes: ERG10, ERG13